A KEGG organism pathway
Organism: Iodobacter fluviatilis (Prokaryotes > Bacteria > Betaproteobacteria > Iodobacter)
Derived from the reference map by orthology, which does not show that the pathway is active here.
Only part of this genome's gene assignments is listed here.

Reactions
* (Z)-But-2-ene-1,2,3-tricarboxylate <=> (2S,3R)-3-Hydroxybutane-1,2,3-tricarboxylate. (2S,3R)-3-Hydroxybutane-1,2,3-tricarboxylate <=> (Z)-But-2-ene-1,2,3-tricarboxylate + H2O (R04425, EC 4.2.1.99). Catalysed by aconitate hydratase 2 / 2-methylisocitrate dehydratase: acnB (C1H71_18220).
* Propanoyl-CoA <=> Propionyladenylate. Propionyladenylate + CoA <=> AMP + Propanoyl-CoA (R00926, EC 6.2.1.1). Catalysed by acetyl-CoA synthetase: acs (C1H71_11630).
* Propionyladenylate <=> Propanoate. ATP + Propanoate <=> Diphosphate + Propionyladenylate (R01354, EC 6.2.1.1). Catalysed by acetyl-CoA synthetase: acs.
* Propanoyl phosphate <=> Propanoyl-CoA. Propanoyl-CoA + Orthophosphate <=> Propanoyl phosphate + CoA (R00921, EC 2.3.1.8). Catalysed by phosphate acetyltransferase: C1H71_19105.
* 2-Oxobutanoate <=> Propanoyl-CoA. 2-Oxobutanoate + CoA <=> Propanoyl-CoA + Formate (R06987, EC 2.3.1.54). Catalysed by formate C-acetyltransferase: pflB (C1H71_00715).
* Enzyme N6-(dihydrolipoyl)lysine => Enzyme N6-(lipoyl)lysine. Enzyme N6-(dihydrolipoyl)lysine + NAD+ <=> Enzyme N6-(lipoyl)lysine + NADH + H+ (R07618, EC 1.8.1.4). Catalysed by dihydrolipoyl dehydrogenase: lpdA (C1H71_12230), lpdA (C1H71_15620).
* Propanoate <=> Propanoyl phosphate. ATP + Propanoate <=> ADP + Propanoyl phosphate (R01353, EC 2.7.2.1). Catalysed by acetate kinase: C1H71_07780, C1H71_08175.
* beta-Alanine <=> 3-Oxopropanoate. beta-Alanine + 2-Oxoglutarate <=> 3-Oxopropanoate + L-Glutamate (R00908, EC 2.6.1.19). Catalysed by 4-aminobutyrate aminotransferase: gabT (C1H71_14510).
* Acetyl-CoA => Malonyl-CoA. ATP + Acetyl-CoA + HCO3- <=> ADP + Orthophosphate + Malonyl-CoA (R00742, EC 6.4.1.2). Catalysed by acetyl-CoA carboxylase, biotin carboxylase subunit: accC (C1H71_12620); acetyl-CoA carboxylase biotin carboxyl carrier protein: C1H71_12625.
* Succinate <=> Succinyl-CoA. ATP + Succinate + CoA <=> ADP + Orthophosphate + Succinyl-CoA (R00405, EC 6.2.1.5). Catalysed by succinyl-CoA synthetase alpha subunit: C1H71_15630.
* Methylglyoxal => Hydroxyacetone. Methylglyoxal + NADPH + H+ <=> Hydroxyacetone + NADP+ (R02528, EC 1.1.1.-). Catalysed by NADP-dependent alcohol dehydrogenase: C1H71_07130.
* Hydroxyacetone => Propane-1,2-diol. Propane-1,2-diol + NAD+ <=> Hydroxyacetone + NADH + H+ (R10717, EC 1.1.1.6). Catalysed by glycerol dehydrogenase: gldA (C1H71_19220).
* (S)-Lactaldehyde <=> Methylglyoxal. (S)-Lactaldehyde + NAD+ <=> Methylglyoxal + NADH + H+ (R10715, EC 1.1.1.6). Catalysed by glycerol dehydrogenase: gldA.

This pathway is Propanoate metabolism - Iodobacter fluviatilis.
KEGG pathway ifl00640
Class: Metabolism > Carbohydrate metabolism
